Glutathione metabolism in Ameiurus melas

Class: Sulfur metabolism. Proteins placed by automatic annotation (unreviewed entries).

Member: gamma-glutamyltransferase (EC 2.3.2.2); glutathione gamma-glutamate hydrolase (EC 3.4.19.13). Genes: AMELA_G00192920 (A0A7J6A542), AMELA_G00144570 (A0A7J6AJX3)
  an N-terminal (5-L-glutamyl)-[peptide] + an alpha-amino acid = 5-L-glutamyl amino acid + an N-terminal L-alpha-aminoacyl-[peptide] [RHEA:23904]
  glutathione + H2O = L-cysteinylglycine + L-glutamate [RHEA:28807]
  an S-substituted glutathione + H2O = an S-substituted L-cysteinylglycine + L-glutamate [RHEA:59468]
Member: glutathione gamma-glutamate hydrolase (EC 3.4.19.13); gamma-glutamyltransferase (EC 2.3.2.2). Genes: AMELA_G00284300 (A0A7J5ZIM4)
  an S-substituted glutathione + H2O = an S-substituted L-cysteinylglycine + L-glutamate [RHEA:59468]
  an N-terminal (5-L-glutamyl)-[peptide] + an alpha-amino acid = 5-L-glutamyl amino acid + an N-terminal L-alpha-aminoacyl-[peptide] [RHEA:23904]
  glutathione + H2O = L-cysteinylglycine + L-glutamate [RHEA:28807]
Member: glutathione gamma-glutamate hydrolase (EC 3.4.19.13); gamma-glutamyltransferase (EC 2.3.2.2). Genes: AMELA_G00283900 (A0A7J5ZIK9)
  an S-substituted glutathione + H2O = an S-substituted L-cysteinylglycine + L-glutamate [RHEA:59468]
  glutathione + H2O = L-cysteinylglycine + L-glutamate [RHEA:28807]
  an N-terminal (5-L-glutamyl)-[peptide] + an alpha-amino acid = 5-L-glutamyl amino acid + an N-terminal L-alpha-aminoacyl-[peptide] [RHEA:23904]
